Organism: Amazonocrinis nigriterrae CENA67. Proteins placed by automatic annotation (unreviewed entries).

Sub-pathway: sucrose from D-fructose 6-phosphate and UDP-alpha-D-glucose
Step 2 of 2: sucrose-phosphate phosphatase (EC 3.1.3.24). Genes: I8748_12165 (A0A8J7LAQ7)
  sucrose 6(F)-phosphate + H2O = sucrose + phosphate [RHEA:19289]

Pathway: sucrose biosynthesis (glycan biosynthesis) in Amazonocrinis nigriterrae CENA67.
